# Glycosaminoglycan biosynthesis - chondroitin sulfate / dermatan sulfate - Cinclus cinclus (white-throated dipper)
KEGG pathway ccic00532
Organism: Cinclus cinclus (white-throated dipper) (Eukaryotes > Animals > Birds > Passeriformes)
Genes are placed on KEGG's reference pathway by orthology. The organism may not use every step.
Only part of this genome's gene assignments is listed here.
Class: Metabolism > Glycan biosynthesis and metabolism

[Glycosaminoglycan biosynthesis, linkage tetrasaccharide (module M00057, complete in this genome)]
1) [Protein]-L-serine => (Xyl)1 (Ser)1. UDP-D-xylose + [Protein]-L-serine <=> UDP + G00154 (R05925, EC 2.4.2.26). Catalysed by protein xylosyltransferase: XYLT1 (134050367), XYLT2 (134051927).
2) (Xyl)1 (Ser)1 => (Gal)1 (Xyl)1 (Ser)1. UDP-D-galactose + G00154 <=> UDP + G00155 (R05926, EC 2.4.1.133). Catalysed by xylosylprotein 4-beta-galactosyltransferase: B4GALT7 (134049631).
3) (Gal)1 (Xyl)1 (Ser)1 => (Gal)2 (Xyl)1 (Ser)1. UDP-D-galactose + G00155 <=> UDP + G00156 (R05927, EC 2.4.1.134). Catalysed by galactosylxylosylprotein 3-beta-galactosyltransferase: B3GALT6 (134052853).
4) (Gal)2 (Xyl)1 (Ser)1 => (Gal)2 (GlcA)1 (Xyl)1 (Ser)1. UDP-D-glucuronate + G00156 <=> UDP + G00157 (R05928, EC 2.4.1.135). Catalysed by galactosylgalactosylxylosylprotein 3-beta-glucuronosyltransferase 3: 134055545.

[Glycosaminoglycan biosynthesis, chondroitin sulfate backbone (module M00058, complete in this genome)]
1) (Gal)2 (GlcA)1 (Xyl)1 (Ser)1 => (Gal)2 (GalNAc)1 (GlcA)1 (Xyl)1 (Ser)1. UDP-N-acetyl-D-galactosamine + G00157 <=> UDP + G00158 (R05929, EC 2.4.1.174). Catalysed by chondroitin sulfate N-acetylgalactosaminyltransferase 1/2: CSGALNACT1 (134044515), CSGALNACT2 (134046411).
2) (Gal)2 (GalNAc)1 (GlcA)1 (Xyl)1 (Ser)1 => (Gal)2 (GalNAc)1 (GlcA)2 (Xyl)1 (Ser)1. UDP-D-glucuronate + G00158 <=> UDP + G00159 (R05931, EC 2.4.1.226). Catalysed by chondroitin polymerizing factor: CHPF (134047322); chondroitin polymerizing factor 2: CHPF2 (134043980); chondroitin sulfate synthase: CHSY1 (134049250), CHSY3 (134056753).
3) (Gal)2 (GalNAc)1 (GlcA)2 (Xyl)1 (Ser)1 => (Gal)2 (GalNAc)2 (GlcA)2 (Xyl)1 (Ser)1. UDP-N-acetyl-D-galactosamine + G00159 <=> UDP + G00160 (R05932, EC 2.4.1.175). Catalysed by chondroitin polymerizing factor: CHPF; chondroitin sulfate synthase: CHSY1, CHSY3.

[Further reactions]
Chondroitin <=> Dermatan (R04104, EC 5.1.3.19). Catalysed by chondroitin-glucuronate 5-epimerase: DSE (134042501), DSEL (134048809).

[Other genes on the map]
CHST11 (134043580): (RefSeq) carbohydrate sulfotransferase 11 isoform X1 [K01017; EC 2.8.2.5]
CHST3 (134046467): (RefSeq) LOW QUALITY PROTEIN: carbohydrate sulfotransferase 3 [K01020; EC 2.8.2.17]
UST (134041889): dermatan/chondrotin sulfate uronyl 2-O-sulfotransferase UST [K03193; EC 2.8.2.-]
CHST12 (134050431): (RefSeq) carbohydrate sulfotransferase 12 [K04742; EC 2.8.2.5]
CHST7 (134057969): (RefSeq) carbohydrate sulfotransferase 7 [K04743; EC 2.8.2.17]
CHST13 (134048790): (RefSeq) carbohydrate sulfotransferase 13 [K07779; EC 2.8.2.5]
CHST14 (134045676): (RefSeq) carbohydrate sulfotransferase 14 [K08105; EC 2.8.2.35]
CHST15 (134046222): (RefSeq) carbohydrate sulfotransferase 15 [K08106; EC 2.8.2.33]

[Modules complete in this genome]
Glycosaminoglycan biosynthesis, linkage tetrasaccharide (M00057)
Glycosaminoglycan biosynthesis, chondroitin sulfate backbone (M00058)
